Mycolicibacterium fluoranthenivorans 2A
=======================================

Carbohydrate-active enzymes of this genome, by CAZy family (locus or protein name [GenBank protein]).
Taxonomy ID: 258505
Lineage: cellular organisms; Bacteria; Bacillati; Actinomycetota; Actinomycetes; Mycobacteriales; Mycobacteriaceae; Mycolicibacterium
Glycoside Hydrolases (GH) in 56 proteins; GlycosylTransferases (GT) in 62 proteins; Polysaccharide Lyases (PL) in 1 proteins; Carbohydrate Esterases (CE) in 24 proteins; Carbohydrate-Binding Modules (CBM) in 7 proteins

GH2 (1): HZU40_20890 [QNJ96245.1]
GH3 (2): HZU40_05480 [QNJ93773.1]; HZU40_16040 [QNJ95593.1]
GH4 (1): HZU40_20105 [QNJ90562.1]
GH5 (2): HZU40_32930 [QNJ96449.1]; HZU40_17390 [QNJ90074.1]
GH6 (1): HZU40_04090 [QNJ95871.1]
GH10 (1): HZU40_03800 [QNJ93483.1]
GH13 (6): HZU40_01100 (TreS) [QNJ93022.1]; HZU40_14040 [QNJ95253.1]; HZU40_19010 (TreY) [QNJ90368.1]; HZU40_21200 [QNJ90758.1]; HZU40_27615 [QNJ91906.1]; HZU40_26275 [QNJ91658.1]
GH15 (1): HZU40_25420 [QNJ91503.1]
GH16 (2): HZU40_07450 [QNJ95955.1]; HZU40_04185 [QNJ95873.1]
GH27 (2): HZU40_28595 [QNJ92084.1]; HZU40_31880 [QNJ92661.1]
GH38 (1): HZU40_09830 [QNJ94528.1]
GH39 (11): HZU40_16560 [QNJ95686.1]; HZU40_12755 [QNJ95030.1]; HZU40_10455 [QNJ94637.1]; HZU40_29645 [QNJ92280.1]; HZU40_23815 [QNJ91221.1]; HZU40_29565 [QNJ92265.1]; HZU40_23800 [QNJ91219.1]; HZU40_30235 [QNJ92381.1]; HZU40_18555 [QNJ90285.1]; HZU40_23805 [QNJ91220.1]; HZU40_27860 [QNJ91947.1]
GH57 (1): HZU40_15270 [QNJ95454.1]
GH63 (1): HZU40_03545 [QNJ93438.1]
GH65 (2): HZU40_11160 [QNJ94754.1]; HZU40_20125 (OtsB) [QNJ90565.1]
GH76 (1): HZU40_07985 [QNJ94202.1]
GH77 (1): HZU40_21625 (MalQ) [QNJ90834.1]
GH130 (1): HZU40_09590 [QNJ96002.1]
GH178 (1): HZU40_02240 [QNJ93223.1]
GH183 (4): HZU40_01585 [QNJ93103.1]; HZU40_32380 [QNJ92752.1]; HZU40_01105 [QNJ95805.1]; HZU40_14130 [QNJ95264.1]
GHnc (9): HZU40_17350 [QNJ96180.1]; HZU40_28425 [QNJ92052.1]; HZU40_25905 [QNJ91593.1]; HZU40_25900 [QNJ91592.1]; HZU40_17615 [QNJ90116.1]; HZU40_29860 [QNJ92314.1]; HZU40_26615 [QNJ91719.1]; HZU40_03860 [QNJ95867.1]; HZU40_17385 [QNJ90073.1]
GT1 (8): HZU40_14970 [QNJ95404.1]; HZU40_13155 [QNJ95095.1]; HZU40_16650 [QNJ95701.1]; HZU40_08600 [QNJ94318.1]; HZU40_18880 [QNJ90345.1]; HZU40_26085 [QNJ91626.1]; HZU40_26095 [QNJ91628.1]; HZU40_25280 [QNJ91480.1]
GT2 (16): HZU40_01655 [QNJ93115.1]; HZU40_06655 [QNJ93973.1]; HZU40_32690 [QNJ92811.1]; HZU40_31055 [QNJ96414.1]; HZU40_01845 [QNJ93151.1]; HZU40_10170 [QNJ94589.1]; HZU40_32330 [QNJ92743.1]; HZU40_08180 [QNJ94239.1]; HZU40_04440 [QNJ93589.1]; HZU40_10065 (MftF) [QNJ96007.1]; HZU40_12760 [QNJ96070.1]; HZU40_33505 [QNJ92954.1]; HZU40_34040 (MftF) [QNJ96585.1]; HZU40_18950 [QNJ90358.1]; HZU40_19755 [QNJ90500.1]; HZU40_28025 [QNJ91977.1]
GT4 (18): HZU40_08890 (MshA) [QNJ94369.1]; HZU40_15265 [QNJ95453.1]; HZU40_02250 [QNJ93225.1]; HZU40_12645 [QNJ95013.1]; HZU40_14035 [QNJ96099.1]; HZU40_13355 [QNJ95134.1]; HZU40_17830 [QNJ96189.1]; HZU40_32745 [QNJ92819.1]; HZU40_32760 [QNJ92821.1]; HZU40_32765 [QNJ92822.1]; HZU40_06645 [QNJ93971.1]; HZU40_05435 [QNJ93767.1]; HZU40_32770 [QNJ92823.1]; HZU40_09365 [QNJ94450.1]; HZU40_09580 (fragment) [QNJ96001.1]; HZU40_24145 [QNJ91277.1]; HZU40_28500 (GlgA) [QNJ92066.1]; HZU40_21035 [QNJ90727.1]
GT20 (1): HZU40_32415 [QNJ92759.1]
GT28 (1): HZU40_24015 (MurG) [QNJ96301.1]
GT35 (2): HZU40_17705 [QNJ90131.1]; HZU40_27610 (GlgP) [QNJ91905.1]
GT39 (1): HZU40_30130 [QNJ92362.1]
GT51 (2): HZU40_03610 [QNJ93451.1]; HZU40_00885 (Pona2) [QNJ92987.1]
GT53 (4): HZU40_01740 [QNJ93132.1]; HZU40_01715 [QNJ93127.1]; HZU40_01735 [QNJ93131.1]; HZU40_23045 [QNJ91085.1]
GT81 (1): HZU40_28520 [QNJ92069.1]
GT83 (1): HZU40_23000 [QNJ91076.1]
GT85 (1): HZU40_01710 [QNJ93126.1]
GT87 (2): HZU40_24110 [QNJ91271.1]; HZU40_28760 [QNJ92115.1]
GT89 (1): HZU40_01830 [QNJ95818.1]
GT119 (2): HZU40_24020 (FtsW) [QNJ96302.1]; HZU40_02760 [QNJ93305.1]
GTnc (1): HZU40_12655 [QNJ95015.1]
PL12 (1): HZU40_32755 [QNJ96446.1]
CE1 (8): HZU40_13875 [QNJ95228.1]; HZU40_01815 [QNJ95817.1]; HZU40_01820 [QNJ93147.1]; HZU40_01825 [QNJ93148.1]; HZU40_27370 [QNJ91862.1]; HZU40_21205 [QNJ90759.1]; HZU40_20805 [QNJ90687.1]; HZU40_23080 [QNJ91091.1]
CE4 (2): HZU40_16140 (PuuE) [QNJ96155.1]; HZU40_29290 [QNJ92214.1]
CE5 (11): HZU40_09530 [QNJ94477.1]; HZU40_20550 [QNJ96239.1]; HZU40_10525 [QNJ96019.1]; HZU40_26365 [QNJ96340.1]; HZU40_04235 [QNJ95874.1]; HZU40_10520 [QNJ96018.1]; HZU40_11085 [QNJ94739.1]; HZU40_10535 [QNJ94650.1]; HZU40_10540 [QNJ96020.1]; HZU40_20690 [QNJ90665.1]; HZU40_25020 [QNJ91434.1]
CE9 (1): HZU40_14215 (NagA) [QNJ95279.1]
CE14 (2): HZU40_28700 (MshB) [QNJ92105.1]; HZU40_29360 (McA) [QNJ92227.1]
CBM2 (1): HZU40_20250 [QNJ90588.1]
CBM48+GH13 (4): HZU40_06810 (GlgX) [QNJ94000.1]; HZU40_27620 (GlgB) [QNJ91907.1]; HZU40_19005 (TreZ) [QNJ90367.1]; HZU40_19015 (GlgX) [QNJ90369.1]
CBM50 (1): HZU40_21560 [QNJ90825.1]
CBM50+CBM50 (1): HZU40_20165 [QNJ90573.1]